Organism: Pseudoalteromonas denitrificans DSM 6059. Proteins placed by automatic annotation (unreviewed entries).

Sub-pathway: protein N(6)-(lipoyl)lysine from octanoyl-[acyl-carrier-protein]
Step 1 of 2: lipoyl(octanoyl) transferase (EC 2.3.1.181). Genes: lipB (SAMN02745724_00513, A0A1I1F514)
  octanoyl-[ACP] + L-lysyl-[protein] = N(6)-octanoyl-L-lysyl-[protein] + holo-[ACP] + H(+) [RHEA:17665]
Step 2 of 2: lipoyl synthase (EC 2.8.1.8). Genes: lipA (SAMN02745724_00512, A0A1I1F009)
  [[Fe-S] cluster scaffold protein carrying a second [4Fe-4S](2+) cluster] + N(6)-octanoyl-L-lysyl-[protein] + 2 oxidized [2Fe-2S]-[ferredoxin] + 2 S-adenosyl-L-methionine + 4 H(+) = [[Fe-S] cluster scaffold protein] + N(6)-[(R)-dihydrolipoyl]-L-lysyl-[protein] + 4 Fe(3+) + 2 hydrogen sulfide + 2 5'-deoxyadenosine + 2 L-methionine + 2 reduced [2Fe-2S]-[ferredoxin] [RHEA:16585]

Pathway: protein lipoylation via endogenous pathway (protein modification) in Pseudoalteromonas denitrificans DSM 6059.
